Carbohydrate-active enzymes of one genome, by CAZy family (locus or protein name [GenBank protein]).
Glycoside Hydrolases (GH) in 10 proteins; GlycosylTransferases (GT) in 24 proteins; Carbohydrate Esterases (CE) in 1 proteins; Carbohydrate-Binding Modules (CBM) in 3 proteins

GH3
  WHOM_00145C (NagZ) [SBO47086.1]
GH23
  WHOM_02343C (SlT) [SBO56800.1]
  WHOM_00668 [SBO50376.1]
GH23+CBM50+CBM50
  WHOM_01120 (MltD) [SBO52373.1]
GH65
  WHOM_01616C (fragment) [SBO54368.1]
  WHOM_01617C (KojP) (fragment) [SBO54373.1]
GH102
  WHOM_01930 (MltA) [SBO55475.1]
GH103
  WHOM_01101C (MltB) [SBO52293.1]
GHnc
  WHOM_PCO00016 [SBO57354.1]
  WHOM_01877 [SBO55271.1]
GT2
  WHOM_00285 (fragment) [SBO47701.1]
  WHOM_02365 (fragment) [SBO56872.1]
  WHOM_01377 (LgtF) [SBO53460.1]
  WHOM_02362 (HyaD) [SBO56860.1]
  WHOM_01271 (PgaC) (fragment) [SBO53078.1]
GT4
  WHOM_00092C [SBO46880.1]
  WHOM_01378 (MshA) [SBO53464.1]
  WHOM_02261C [SBO56544.1]
  WHOM_00511C (PimB) (fragment) [SBO48914.1]
  WHOM_00091C [SBO46875.1]
  WHOM_00512C (fragment) [SBO48922.1]
  WHOM_02277C (MfpsA) [SBO56595.1]
GT8
  WHOM_02364 (LgtC) [SBO56869.1]
GT9
  WHOM_00722 (RfaF) [SBO50670.1]
  WHOM_02057C (RfaC) [SBO55906.1]
GT19
  WHOM_02237 (LpxB) [SBO56483.1]
GT25
  WHOM_02363 (Lex1_1) [SBO56864.1]
  WHOM_02366 (Lex1_2) [SBO56874.1]
GT28
  WHOM_01576C (MurG) [SBO54226.1]
GT30
  WHOM_02077C (WaaA) [SBO55974.1]
GT51
  WHOM_00105 (MrcA) [SBO46921.1]
  WHOM_01657 (MtgA) [SBO54512.1]
GT52
  WHOM_00613 (LsT) [SBO49802.1]
GT119
  WHOM_01577C (FtsW) [SBO54230.1]
CE11
  WHOM_01912 (LpxC) [SBO55408.1]
CBM50
  WHOM_02131C [SBO56131.1]
  WHOM_00645 (NlpD) [SBO50168.1]

Name of this entry: Neisseria gonorrhoeae WHO M.